A KEGG organism pathway
Organism: Constantimarinum furrinae (Prokaryotes > Bacteria > Bacteroidota > Constantimarinum)
The steps and any description are KEGG's general ones. This genome's genes are matched to them by orthology.
Only part of this genome's gene assignments is listed here.

Interactions and regulation (reference wiring, genes placed by orthology):
* Key: -> activation, -| inhibition, => induced expression, =| repressed expression, --- binding, -+- dissociation, ..> indirect effect, -/- lost interaction, ... state change.
* ALE3EI_2140 [lpxA] -> KDO2-lipid A

Genes:
* ALE3EI_2140: acyl-ACP--UDP-N-acetylglucosamine O-acyltransferase [K00677; EC 2.3.1.129]
* ALE3EI_1896: peptidylprolyl isomerase [K03767; EC 5.2.1.8]

Name of this pathway: Cationic antimicrobial peptide (CAMP) resistance - Constantimarinum furrinae
KEGG pathway alti01503
Class: Human Diseases > Drug resistance: antimicrobial
